# Matk
Organism: Rattus norvegicus (translated from human by orthology)
Modification: phosphorylation

Substrates and sites (the sources may list a subunit or partner of the modifying enzyme):
1. Lyn: Tyr508 [HPRD, KEA, PhosphoSite, SIGNOR, phosphoELM; PMID 16497976, 18452278, 18669648, 18691976, 19651622, 19901323, 20068231, 8612628, 1722201, 9171348]
2. Sirpa: Tyr436 [PhosphoSite]; Tyr460 [PhosphoSite]